A KEGG organism pathway
Organism: Parasynechococcus marenigrum (Prokaryotes > Bacteria > Cyanobacteriota > Parasynechococcus)
Derived from the reference map by orthology, which does not show that the pathway is active here.

[Genes]
* SYNW1094: putative d-alanyl-d-alanine dipeptidase [K08641; EC 3.4.13.22]
* ddlB (SYNW1641): D-alanine--D-alanine ligase [K01921; EC 6.3.2.4]
* alr (SYNW2098): putative alanine racemase [K01775; EC 5.1.1.1]
* murF (SYNW1002): Cytoplasmic peptidoglycan synthetases, N-terminal: UDP-N-acetylmuramoylalanyl-D-glutamyl-2,6-diaminopimelate--D-alanyl-D-alanine ligase [K01929; EC 6.3.2.10]
* mraY (SYNW2516): Putative phospho-N-acetylmuramoyl-pentapeptide-transferase [K01000; EC 2.7.8.13]
* murG (SYNW2333): Undecaprenyl-PP-MurNAc-pentapeptide-UDPGlcNAc GlcNAc transferase [K02563; EC 2.4.1.227]
* SYNW1098: putative carboxypeptidase [K07260; EC 3.4.17.14]

Name of this pathway: Vancomycin resistance - Parasynechococcus marenigrum
KEGG pathway syw01502
Class: Human Diseases > Drug resistance: antimicrobial

Vancomycin (VCM) is a glycopeptide antibiotic agent that inhibits the synthesis of peptidolgycan in the production of bacterial cell walls. It is active in most Gram-positive bacteria and acts by binding to the D-Ala-D-Ala C-terminus of pentapeptide, thus blocking the addition of subunits to the peptidoglycan backbone. The resistance to VCM was first described among enterococci in the late 1980s in Europe. Subsequently, vancomycin-resistant enteococci (VRE) have been observed in many countries. The genes encoding resistance are carried on plasmids that can tranfer themselves from cell to cell and on tranponsons that can jump from plamids to the chromosome. Up to now, at least six resistance operon types are characterized, namely VanA, VanB, VanC, VanD, VanE and VanG. The VanA and VanB operons are detected on plasmids or in the chromosome, whereas the rest are found in the chromosome. In addition, Streptomyces, which is non-pathogenic, non-glycopeptide-producing actinomycete, also shows high-level resistance to VCM. In Streptomyces, novel genes (vanK and vanJ) are characterized with no counterparts found in the resistance clusters of pathogenic bacteria. The expression of vancomycin resistance pathway is induced by the VanS-VanR two component system, and D-Ala-D-Lac or D-Ala-D-Ser dipsipeptides are formed in place of D-Ala-D-Ala dipeptide. Thus, VCM cannot bind to pentadepsipeptide[D-Lac] or pentadepsipeptide[D-Ser]. The D-Ala-D-Lac variation shows high levels of resistance to VCM, especially in VanA type, wheras the D-Ala-D-Ser variation shows low levels of resistance. The modified pepidoglycan can interact with cross-linking enzymes (PBPs), thus cell wall is successfully formed.
